Organism: Brassica rapa
Source: MapMan bin assignment (PLAZA 5.0)

Genes assigned to this bin (1):
- BraA01t00188Z

MapMan bin: Photosynthesis > photophosphorylation > cytochrome b6/f complex > assembly > assembly factor (HCF164)
Identifier: 1.1.2.9.5
Parent bin: Photosynthesis > photophosphorylation > cytochrome b6/f complex > assembly
